# Protein homeostasis > proteolysis > metallopeptidase activities > M8-class metalloprotease (Leishmanolysin)

Organism: Quercus lobata
Source: MapMan bin assignment (PLAZA 5.0)

Genes assigned to this bin (1):
- LOC115974277 (metalloendopeptidase / zinc ion binding protein)

Identifier: 19.4.5.2
Parent bin: Protein homeostasis > proteolysis > metallopeptidase activities
